L-cysteine biosynthesis in Populus trichocarpa x Populus deltoides

Class: Amino-acid biosynthesis. Proteins placed by automatic annotation (unreviewed entries).

Other members. Genes: A9PJW7
